tRNA charging in Enterocloster clostridioformis
Subsystem of YL32 (AGStecher/OMM12-Resource), a genome-scale metabolic model of Enterocloster clostridioformis. It holds 20 reactions and 22 genes.

- ATP + L-Tyrosine + tRNA(Tyr) <=> PPi + H+ + AMP + L-Tyrosyl-tRNA(Tyr) in the cytosol. L-Tyrosine:tRNA(Tyr) ligase (AMP-forming) (EC 6.1.1.1), encoded by QQQ99360_1. KEGG R02918; MetaNetX MNXR105001.
- ATP + L-Alanine + tRNA(Ala) <=> PPi + H+ + AMP + L-Alanyl-tRNA in the cytosol. L-Alanine:tRNA(Ala) ligase (AMP-forming) (EC 6.1.1.7), encoded by QQR00883_1. KEGG R03038; MetaNetX MNXR107903.
- ATP + L-Arginine + tRNA(Arg) <=> PPi + H+ + AMP + L-Arginyl-tRNA in the cytosol. L-Arginine:tRNA(Arg) ligase (AMP-forming) (EC 6.1.1.19), encoded by QQR01141_1. KEGG R03646; MetaNetX MNXR95950.
- ATP + L-Asparagine + tRNA(Asn) <=> PPi + H+ + AMP + Asn-tRNA(Asn) in the cytosol. L-Asparagine:tRNA(Asn) ligase (AMP-forming) (EC 6.1.1.22), encoded by QQQ98380_1. KEGG R03648; MetaNetX MNXR96064.
- ATP + L-Cysteine + tRNA(Cys) <=> PPi + H+ + AMP + L-Cysteinyl-tRNA(Cys) in the cytosol. L-Cysteine:tRNA(Cys) ligase (AMP-forming) (EC 6.1.1.16), encoded by QQR02274_1. KEGG R03650; MetaNetX MNXR97018.
- ATP + L-Glutamine + tRNA(Gln) <=> PPi + H+ + AMP + Gln-tRNA(Gln) in the cytosol. L-Glutamine:tRNA(Gln) ligase (AMP-forming) (EC 6.1.1.18), encoded by QQR02206_1. KEGG R03652; MetaNetX MNXR100257.
- ATP + Glycine + tRNA(Gly) => PPi + H+ + AMP + Glycyl-tRNA(Gly) in the cytosol. Glycine:tRNA(Gly) ligase (AMP-forming) (EC 6.1.1.14), encoded by QQR02405_1. KEGG R03654; MetaNetX MNXR100365.
- ATP + L-Histidine + tRNA(His) <=> PPi + H+ + AMP + L-Histidyl-tRNA(His) in the cytosol. L-Histidine:tRNA(His) ligase (AMP-forming) (EC 6.1.1.21), encoded by QQR03567_1. KEGG R03655; MetaNetX MNXR100643.
- ATP + L-Isoleucine + tRNA(Ile) => PPi + H+ + AMP + L-Isoleucyl-tRNA(Ile) in the cytosol. L-Isoleucine:tRNA(Ile) ligase (AMP-forming) (EC 6.1.1.5), encoded by QQQ99908_1 or QQR00983_1. KEGG R03656; MetaNetX MNXR100820.
- ATP + L-Leucine + tRNA(Leu) <=> PPi + H+ + AMP + L-Leucyl-tRNA in the cytosol. L-Leucine:tRNA(Leu) ligase (AMP-forming) (EC 6.1.1.4), encoded by QQR00003_1. KEGG R03657; MetaNetX MNXR101053.
- ATP + L-Methionine + tRNA(Met) <=> PPi + H+ + AMP + L-Methionyl-tRNA in the cytosol. L-Methionine:tRNAMet ligase (AMP-forming) (EC 6.1.1.10), encoded by QQQ98398_1. KEGG R03659; MetaNetX MNXR101488.
- ATP + L-Phenylalanine + tRNA(Phe) <=> PPi + H+ + AMP + L-Phenylalanyl-tRNA(Phe) in the cytosol. L-Phenylalanine:tRNA(Ala) ligase (AMP-forming) (EC 6.1.1.20), encoded by QQQ99950_1 and QQQ99951_1. KEGG R03660; MetaNetX MNXR102634.
- ATP + L-Proline + tRNA(Pro) <=> PPi + 2 H+ + AMP + L-Prolyl-tRNA(Pro) in the cytosol. L-Proline:tRNA(Pro) ligase (AMP-forming) (EC 6.1.1.15), encoded by QQQ98463_1. KEGG R03661; MetaNetX MNXR103208.
- ATP + L-Serine + tRNA(Ser) <=> PPi + 2 H+ + AMP + L-Seryl-tRNA(Ser) in the cytosol. L-Serine:tRNA(Ser) ligase (AMP-forming) (EC 6.1.1.11), encoded by QQR00378_1. KEGG R03662; MetaNetX MNXR104350.
- ATP + L-Threonine + tRNA(Thr) <=> PPi + 2 H+ + AMP + L-Threonyl-tRNA(Thr) in the cytosol. L-Threonine:tRNA(Thr) ligase (AMP-forming) (EC 6.1.1.3), encoded by QQQ98111_1. KEGG R03663; MetaNetX MNXR104848.
- ATP + L-Tryptophan + tRNA(Trp) => PPi + H+ + AMP + L-Tryptophanyl-tRNA(Trp) in the cytosol. L-Tryptophan -tRNA(Trp) ligase (AMP-forming) (EC 6.1.1.2), encoded by QQR00843_1. KEGG R03664; MetaNetX MNXR104948.
- ATP + L-Valine + tRNA(Val) <=> PPi + H+ + AMP + L-Valyl-tRNA(Val) in the cytosol. L-Valine:tRNAVal ligase (AMP-forming) (EC 6.1.1.9), encoded by QQQ99908_1 or QQR00983_1. KEGG R03665; MetaNetX MNXR105186.
- ATP + L-Aspartate + tRNA(Asp) <=> PPi + H+ + AMP + L-Aspartyl-tRNA(Asp) in the cytosol. L-Aspartate:tRNA(Asp) ligase (AMP-forming) (EC 6.1.1.23), encoded by QQQ99282_1 or QQR03566_1. KEGG R05577; MetaNetX MNXR96101.
- ATP + L-Glutamate + tRNA-Glu => PPi + H+ + AMP + L-Glutamyl-tRNA-Glu in the cytosol. L-Glutamate:tRNA(Glu) ligase (AMP-forming) (EC 6.1.1.17), encoded by QQQ99676_1. KEGG R05578; MetaNetX MNXR100295.
- ATP + L-Lysine + tRNA(Lys) <=> PPi + H+ + AMP + L-Lysine-tRNA (Lys) in the cytosol. Lysyl-tRNA synthetase (EC 6.1.1.6), encoded by QQR00106_1. KEGG R03658; MetaNetX MNXR101264.

Genes: QQQ99360_1, QQR00883_1, QQR01141_1, QQQ98380_1, QQR02274_1, QQR02206_1, QQR02405_1, QQR03567_1, QQQ99908_1, QQR00983_1, QQR00003_1, QQQ98398_1, QQQ99950_1, QQQ99951_1, QQQ98463_1, QQR00378_1, QQQ98111_1, QQR00843_1, QQQ99282_1, QQR03566_1, QQQ99676_1, QQR00106_1